L-threonine biosynthesis in Brumimicrobium glaciale

Class: Amino-acid biosynthesis. Proteins placed by automatic annotation (unreviewed entries).

Sub-pathway: L-threonine from L-aspartate
Step 1 of 5: aspartate kinase (EC 2.7.2.4). Genes: ERX46_13920 (A0A4Q4KGY9)
  L-aspartate + ATP = 4-phospho-L-aspartate + ADP [RHEA:23776]
Step 2 of 5: aspartate-semialdehyde dehydrogenase (EC 1.2.1.11). Genes: asd (ERX46_00290, A0A4Q4KTN2)
  L-aspartate 4-semialdehyde + phosphate + NADP(+) = 4-phospho-L-aspartate + NADPH + H(+) [RHEA:24284]
